Pentose phosphate pathway - Candidatus Arsenophonus lipoptenae
KEGG pathway asy00030
Organism: Candidatus Arsenophonus lipoptenae (Prokaryotes > Bacteria > Enterobacteria > Arsenophonus)
The steps and any description are KEGG's general ones. This genome's genes are matched to them by orthology.
Only part of this genome's gene assignments is listed here.
Class: Metabolism > Carbohydrate metabolism

Pentose phosphate pathway, oxidative phase, glucose-6P => ribulose-5P (module M00006, complete in this genome)
(1) beta-D-Glucose 6-phosphate => D-Glucono-1,5-lactone 6-phosphate. beta-D-Glucose 6-phosphate + NADP+ <=> D-Glucono-1,5-lactone 6-phosphate + NADPH + H+ (R02736, EC 1.1.1.363, 1.1.1.49). Catalysed by glucose-6-phosphate 1-dehydrogenase: zwf (AUT07_00669). Alternatively: beta-D-Glucose 6-phosphate + NAD+ <=> D-Glucono-1,5-lactone 6-phosphate + NADH + H+ (R10907, EC 1.1.1.363). Catalysed by glucose-6-phosphate 1-dehydrogenase: zwf.
(2) D-Glucono-1,5-lactone 6-phosphate => 6-Phospho-D-gluconate. D-Glucono-1,5-lactone 6-phosphate + H2O <=> 6-Phospho-D-gluconate (R02035, EC 3.1.1.31). Catalysed by 6-phosphogluconolactonase: pgl (AUT07_00271).
(3) 6-Phospho-D-gluconate => D-Ribulose 5-phosphate. 6-Phospho-D-gluconate + NADP+ <=> D-Ribulose 5-phosphate + CO2 + NADPH + H+ (R01528, EC 1.1.1.44). Catalysed by 6-phosphogluconate dehydrogenase: gnd (AUT07_00301). Alternatively: 6-Phospho-D-gluconate + NAD+ <=> D-Ribulose 5-phosphate + CO2 + NADH + H+ (R10221, EC 1.1.1.343). Catalysed by 6-phosphogluconate dehydrogenase: gnd.

Pentose phosphate pathway (Pentose phosphate cycle) (module M00004, partly present)
(1) beta-D-Glucose 6-phosphate => D-Glucono-1,5-lactone 6-phosphate. Reaction R02736 (zwf), as in step 1 of module M00006. Alternatively: Reaction R10907 (zwf), as in step 1 of module M00006.
(2) D-Glucono-1,5-lactone 6-phosphate => 6-Phospho-D-gluconate. Reaction R02035 (pgl), as in step 2 of module M00006.
(3) 6-Phospho-D-gluconate => D-Ribulose 5-phosphate. Reaction R01528 (gnd), as in step 3 of module M00006. Alternatively: Reaction R10221 (gnd), as in step 3 of module M00006.
(4) D-Ribulose 5-phosphate <=> D-Xylulose 5-phosphate (R01529, EC 5.1.3.1). Catalysed by ribulose-phosphate 3-epimerase: rpe (AUT07_00298).
(5) From the product of step 3: D-Ribulose 5-phosphate <=> D-Ribose 5-phosphate. D-Ribose 5-phosphate <=> D-Ribulose 5-phosphate (R01056, EC 5.3.1.6). Catalysed by ribose 5-phosphate isomerase A: rpiA (AUT07_00100).
(6) D-Ribose 5-phosphate + D-Xylulose 5-phosphate <=> Sedoheptulose 7-phosphate + D-Glyceraldehyde 3-phosphate. Sedoheptulose 7-phosphate + D-Glyceraldehyde 3-phosphate <=> D-Ribose 5-phosphate + D-Xylulose 5-phosphate (R01641, EC 2.2.1.1). Catalysed by transketolase: tktA (AUT07_00210).
(7) Sedoheptulose 7-phosphate + D-Glyceraldehyde 3-phosphate <=> D-Erythrose 4-phosphate + D-Fructose 6-phosphate. Reaction R08575.
(8) D-Erythrose 4-phosphate + D-Xylulose 5-phosphate <=> D-Fructose 6-phosphate + D-Glyceraldehyde 3-phosphate. D-Fructose 6-phosphate + D-Glyceraldehyde 3-phosphate <=> D-Erythrose 4-phosphate + D-Xylulose 5-phosphate (R01067, EC 2.2.1.1). Catalysed by transketolase: tktA.
(9) D-Fructose 6-phosphate <=> alpha-D-Glucose 6-phosphate. alpha-D-Glucose 6-phosphate <=> D-Fructose 6-phosphate (R13199, EC 5.3.1.9). Catalysed by glucose-6-phosphate isomerase: pgi (AUT07_00640).
(10) alpha-D-Glucose 6-phosphate <=> beta-D-Glucose 6-phosphate (R02739, EC 5.3.1.9). Catalysed by glucose-6-phosphate isomerase: pgi.

Formaldehyde assimilation, ribulose monophosphate pathway (module M00345, partly present)
(1) D-Ribulose 5-phosphate + Formaldehyde <=> D-arabino-Hex-3-ulose 6-phosphate. Reaction R05338.
(2) D-arabino-Hex-3-ulose 6-phosphate <=> D-Fructose 6-phosphate. Reaction R05339.
(3) D-Fructose 6-phosphate => D-Fructose 1,6-bisphosphate. ATP + D-Fructose 6-phosphate <=> ADP + D-Fructose 1,6-bisphosphate (R00756, EC 2.7.1.11). Catalysed by 6-phosphofructokinase 1: pfkA (AUT07_00341).
(4) D-Fructose 1,6-bisphosphate <=> D-Glyceraldehyde 3-phosphate. D-Fructose 1,6-bisphosphate <=> Glycerone phosphate + D-Glyceraldehyde 3-phosphate (R01068, EC 4.1.2.13). Catalysed by fructose-bisphosphate aldolase, class II: fbaA (AUT07_00207).

Further reactions
- D-Ribose 5-phosphate <=> 5-Phospho-alpha-D-ribose 1-diphosphate. ATP + D-Ribose 5-phosphate <=> AMP + 5-Phospho-alpha-D-ribose 1-diphosphate (R01049, EC 2.7.6.1). Catalysed by ribose-phosphate pyrophosphokinase: prs (AUT07_00529).
- alpha-D-Glucose 6-phosphate <=> beta-D-Fructose 6-phosphate (R02740, EC 5.3.1.9). Catalysed by glucose-6-phosphate isomerase: pgi.
- alpha-D-Ribose 1-phosphate <=> D-Ribose 5-phosphate (R01057, EC 5.4.2.2). Catalysed by phosphoglucomutase: pgm (AUT07_00458).

Modules complete in this genome
- PRPP biosynthesis, ribose-5P => PRPP (M00005)
- Pentose phosphate pathway, oxidative phase, glucose-6P => ribulose-5P (M00006)
